AGORA2 Lactobacillus casei ERR2221237: Pyruvate metabolism
Organism: Lactobacillus casei ERR2221237
18 reactions and 25 genes.
Reactions are grouped by the subsystem they have in other AGORA2 strains.

1. acetaldehyde dehydrogenase (acetylating) (ACALD), EC 1.2.1.10
   Acetaldehyde + CoA + NAD+ <=> Acetyl-CoA + H+ + NADH  (cytoplasm)
   Genes: ERR2221237.contigs.RAST.CDS.2267

2. Acetyl-CoA:carbon-dioxide ligase (ADP-forming) (ACCOACL), EC 6.4.1.2
   Acetyl-CoA + Carboxybiotin-carboxyl-carrier protein => Holocarboxylase (biotin covalent bound to Lys residue of apoC) + Malonyl-CoA  (cytoplasm)
   Genes: ERR2221237.contigs.RAST.CDS.2575 and ERR2221237.contigs.RAST.CDS.2576

3. phosphotransacetylase (PTAr), EC 2.3.1.8
   Acetyl-CoA + phosphate <=> Acetyl phosphate + CoA  (cytoplasm)
   Genes: ERR2221237.contigs.RAST.CDS.2092

4. acetate kinase (ACKr), EC 2.7.2.1
   Acetate + ATP <=> Acetyl phosphate + ADP  (cytoplasm)
   Genes: ERR2221237.contigs.RAST.CDS.1688 or ERR2221237.contigs.RAST.CDS.2515

5. alcohol dehydrogenase (glycerol) (ALCD19), EC 1.1.1.1
   D-Glyceraldehyde + H+ + NADH <=> Glycerol + NAD+  (cytoplasm)
   Genes: ERR2221237.contigs.RAST.CDS.2267 or ERR2221237.contigs.RAST.CDS.2468

6. alcohol dehydrogenase (butanol) (ALCD4), EC 1.1.1.-
   butanol + NAD+ <=> Butanal + H+ + NADH  (cytoplasm)
   Genes: ERR2221237.contigs.RAST.CDS.2560 and unknown gene

7. Dihydroxyacetone phosphotransferase (DHAPT), EC 2.7.1.121
   glycerone + Phosphoenolpyruvate => Dihydroxyacetone phosphate + Pyruvate  (cytoplasm)
   Genes: ERR2221237.contigs.RAST.CDS.1859 or ERR2221237.contigs.RAST.CDS.1859 or ERR2221237.contigs.RAST.CDS.1858 or ERR2221237.contigs.RAST.CDS.1857

8. D-Lactate Dehydrogenase (LDH_D), EC 1.1.1.28
   D-lactate + NAD+ <=> H+ + NADH + Pyruvate  (cytoplasm)
   Genes: ERR2221237.contigs.RAST.CDS.1667 or ERR2221237.contigs.RAST.CDS.2527 or ERR2221237.contigs.RAST.CDS.714

9. pyruvate formate lyase (PFL), EC 2.3.1.54
   CoA + Pyruvate => Acetyl-CoA + Formate  (cytoplasm)
   Genes: ERR2221237.contigs.RAST.CDS.2936 or ERR2221237.contigs.RAST.CDS.2934

10. pyruvate oxidase (POX), EC 1.2.2.2
   H2O + Pyruvate + Ubiquinone-8 => Acetate + CO2 + Ubiquinol-8  (cytoplasm)
   Genes: ERR2221237.contigs.RAST.CDS.1848

11. pyruvate oxidase (PYROX), EC 1.2.3.3
   H+ + O2 + phosphate + Pyruvate => Acetyl phosphate + CO2 + Hydrogen peroxide  (cytoplasm)
   Genes: ERR2221237.contigs.RAST.CDS.1465 or ERR2221237.contigs.RAST.CDS.2542

12. D-Lactate dehydrogenase irreversible (D_LACD), EC 1.1.2.4, 1.1.2.5
   2 Ferricytochrome c + D-lactate => 2 Ferrocytochrome C + 2 H+ + Pyruvate  (cytoplasm)
   Genes: ERR2221237.contigs.RAST.CDS.2527 or ERR2221237.contigs.RAST.CDS.1667 or ERR2221237.contigs.RAST.CDS.714

13. Lactaldehyde Dehydrogenase (LCADi), EC 1.2.1.22
   H2O + (S)-lactaldehyde + NAD+ => 2 H+ + L-lactate + NADH  (cytoplasm)
   Genes: ERR2221237.contigs.RAST.CDS.480

14. L-Lactate dehydrogenase, irreversible (L_LACD)
   2 Ferricytochrome c + L-lactate => 2 Ferrocytochrome C + 2 H+ + Pyruvate  (cytoplasm)
   Genes: ERR2221237.contigs.RAST.CDS.3030 or ERR2221237.contigs.RAST.CDS.266 or ERR2221237.contigs.RAST.CDS.311 or ERR2221237.contigs.RAST.CDS.371

15. L-Lactate dehydrogenase (ubiquinone) (L_LACD2), EC 1.1.2.3
   L-lactate + Ubiquinone-8 => Pyruvate + Ubiquinol-8  (cytoplasm)
   Genes: ERR2221237.contigs.RAST.CDS.3030 or ERR2221237.contigs.RAST.CDS.266 or ERR2221237.contigs.RAST.CDS.371 or ERR2221237.contigs.RAST.CDS.311

16. L-Lactate dehydrogenase (menaquinone) (L_LACD3), EC 1.1.2.3
   L-lactate + Menaquinone 8 => Menaquinol 8 + Pyruvate  (cytoplasm)
   Genes: ERR2221237.contigs.RAST.CDS.311 or ERR2221237.contigs.RAST.CDS.371 or ERR2221237.contigs.RAST.CDS.266 or ERR2221237.contigs.RAST.CDS.3030

17. D-lactate dehydrogenase (LDH_D2), EC 1.1.2.4
   D-lactate + Ubiquinone-8 => Pyruvate + Ubiquinol-8  (cytoplasm)
   Genes: ERR2221237.contigs.RAST.CDS.2527 or ERR2221237.contigs.RAST.CDS.1667 or ERR2221237.contigs.RAST.CDS.714

18. Malic Enzyme (NADP) (ME2), EC 1.1.1.40
   L-malate + NADP+ => CO2 + NADPH + Pyruvate  (cytoplasm)
   Genes: ERR2221237.contigs.RAST.CDS.1058